# ABC transporters - Naasia aerilata
KEGG pathway naei02010
Organism: Naasia aerilata (Prokaryotes > Bacteria > Actinomycetota > Naasia)
The steps and any description are KEGG's general ones. This genome's genes are matched to them by orthology.
Only part of this genome's gene assignments is listed here.
Class: Environmental Information Processing > Membrane transport

Interactions and regulation (reference wiring, genes placed by orthology):
  Key: -> activation, -| inhibition, => induced expression, =| repressed expression, --- binding, -+- dissociation, ..> indirect effect, -/- lost interaction, ... state change.
  Orthophosphate is linked to the complex of pstB + GCM126_07830 [pstA] + pstC (relation type not given)
  Galactose oligosaccharide/Cyclomaltodextrin/Maltodextrin is linked to GCM126_10610 [cycB] (relation type not given)
  L-Valine/L-Leucine/L-Isoleucine is linked to the complex of GCM126_21100 [livF] + GCM126_21070 [livK] (relation type not given)
  Melibiose/Raffinose/Isomaltotriose is linked to ugpE_2 group (ugpE_2, GCM126_00370 [msmG], GCM126_03730 [msmG], GCM126_06270 [msmG]) (relation type not given)
  D-Methionine is linked to metN (relation type not given)
  Oligopeptide is linked to the complex of GCM126_25860 [oppF] + GCM126_05190 [oppC] + dppB (relation type not given)
  Cellobiose is linked to the complex of cebG + cebF + cebE (relation type not given)
  Chitobiose is linked to GCM126_08460 [dasC] (relation type not given)
  Coelichelin/Fe-enterobactin is linked to GCM126_34360 [fepD] (relation type not given)
  Adenosine/Inosine/Uridine is linked to the complex of GCM126_17530 [bmpA] + GCM126_31010 [nupC] + GCM126_31020 [nupB] (relation type not given)
  Methyl beta-D-galactoside is linked to rbsA (relation type not given)
  AI-2/D-Ribose/D-Xylose is linked to the complex of rbsC_1/rbsC_2 + GCM126_07640 [rbsB] (relation type not given)
  D-Galactofuranose is linked to GCM126_20950 [ytfT] (relation type not given)
  Erythritol is linked to ytfQ (relation type not given)

Genes:
  GCM126_21100: ABC transporter ATP-binding protein [K01996]
  GCM126_21070: ABC transporter substrate-binding protein [K01999]
  pstB (GCM126_07840): phosphate transport system ATP-binding protein [K02036; EC 7.3.2.1]
  pstC (GCM126_07820): phosphate transport system permease protein [K02037]
  GCM126_07830: phosphate transport system permease protein PstA [K02038]
  metN (GCM126_21790): D-methionine transport system ATP-binding protein [K02071]
  GCM126_17530: hypothetical protein [K07335]
  GCM126_00370: sugar ABC transporter permease [K10119]
  GCM126_03730: sugar ABC transporter permease [K10119]
  GCM126_06270: sugar ABC transporter permease [K10119]
  ugpE_2 (GCM126_20580): sn-glycerol-3-phosphate transport system permease protein UgpE [K10119]
  cebE (GCM126_13710): cellobiose transport system substrate-binding protein [K10240]
  cebF (GCM126_13700): cellobiose transport system permease protein [K10241]
  cebG (GCM126_13690): cellobiose transport system permease protein [K10242]
  GCM126_07640: hypothetical protein [K10439]
  rbsC_1 (GCM126_07620): ribose transport system permease protein [K10440]
  rbsC_2 (GCM126_34490): ribose transport system permease protein [K10440]
  rbsA (GCM126_07630): methyl-galactoside transport system ATP-binding protein [K10542; EC 7.5.2.11]
  xylF_1 (GCM126_10850): putative multiple sugar transport system substrate-binding protein [K10546]
  xylF_2 (GCM126_16220): putative multiple sugar transport system substrate-binding protein [K10546]
  GCM126_25860: hypothetical protein [K10823]
  dppB (GCM126_05200): oligopeptide transport system permease protein [K15581]
  GCM126_05190: hypothetical protein [K15582]
  GCM126_10610: sugar ABC transporter substrate-binding protein [K15770]
  ytfQ (GCM126_34500): erythritol transport system substrate-binding protein [K17202]
  GCM126_08460: sugar ABC transporter permease [K17331]
  GCM126_34360: ABC transporter permease [K23186]
  GCM126_20950: hypothetical protein [K23509]
  GCM126_31020: ABC transporter permease [K23535]
  GCM126_31010: ABC transporter permease [K23536]
